GMP biosynthesis in Chryseobacterium salivictor

Class: Purine metabolism. Proteins placed by automatic annotation (unreviewed entries).

Sub-pathway: GMP from XMP (L-Gln route)
Step 1 of 1: GMP synthase (glutamine-hydrolyzing) (EC 6.3.5.2). Genes: guaA (NBC122_01854, A0A4P6ZGH2)
  XMP + L-glutamine + ATP + H2O = GMP + L-glutamate + AMP + diphosphate + 2 H(+) [RHEA:11680]
